Pathway: Vitamin B6 metabolism - Cutaneotrichosporon cavernicola
KEGG pathway ccac00750
Organism: Cutaneotrichosporon cavernicola (Eukaryotes > Fungi > Basidiomycetes > Tremellomycetes)
Derived from the reference map by orthology, which does not show that the pathway is active here.
Class: Metabolism > Metabolism of cofactors and vitamins

[Reactions]
- 2-Oxo-3-hydroxy-4-phosphobutanoate <=> O-Phospho-4-hydroxy-L-threonine. O-Phospho-4-hydroxy-L-threonine + 2-Oxoglutarate <=> 2-Oxo-3-hydroxy-4-phosphobutanoate + L-Glutamate (R05085, EC 2.6.1.52). Catalysed by phosphoserine aminotransferase: SER1 (CcaHIS019_0704850).
- Pyridoxine phosphate => Pyridoxal phosphate. Pyridoxine phosphate + Oxygen <=> Hydrogen peroxide + Pyridoxal phosphate (R00278, EC 1.4.3.5). Catalysed by pyridoxamine 5'-phosphate oxidase: PDX3 (CcaHIS019_0112800), PDX3 (CcaHIS019_0301990), CcaverHIS019_0308300 (CcaHIS019_0308300).
- D-Ribose 5-phosphate + D-Glyceraldehyde 3-phosphate + L-Glutamine => Pyridoxal phosphate. D-Ribose 5-phosphate + D-Glyceraldehyde 3-phosphate + L-Glutamine <=> Pyridoxal phosphate + L-Glutamate + 3 H2O + Orthophosphate (R10089, EC 4.3.3.6). Catalysed by pyridoxal 5'-phosphate synthase pdxS subunit: SNZ1 (CcaHIS019_0300650); pyridoxal 5'-phosphate synthase pdxT subunit: SNO1 (CcaHIS019_0601070).
- O-Phospho-4-hydroxy-L-threonine => 4-Hydroxy-L-threonine. O-Phospho-4-hydroxy-L-threonine + H2O <=> 4-Hydroxy-L-threonine + Orthophosphate (R05086, EC 4.2.3.1). Catalysed by threonine synthase: THR4 (CcaHIS019_0508420).
- Pyridoxine <=> Pyridoxal. Pyridoxine + NADP+ <=> Pyridoxal + NADPH + H+ (R01708, EC 1.1.1.65). Catalysed by pyridoxine 4-dehydrogenase: CcaverHIS019_0507060 (CcaHIS019_0507060).
- Pyridoxal => Pyridoxal phosphate. ATP + Pyridoxal <=> ADP + Pyridoxal phosphate (R00174, EC 2.7.1.35). Catalysed by pyridoxine kinase: BUD16 (CcaHIS019_0509650).
- Pyridoxal phosphate => Pyridoxal. Pyridoxal phosphate + H2O <=> Pyridoxal + Orthophosphate (R00173, EC 3.1.3.74). Catalysed by pyridoxal phosphate phosphatase PHOSPHO2: CcaverHIS019_0702650 (CcaHIS019_0702650).
- Pyridoxine <=> Pyridoxal. Pyridoxine + Oxygen <=> Pyridoxal + Hydrogen peroxide (R01711, EC 1.4.3.5). Catalysed by pyridoxamine 5'-phosphate oxidase: PDX3, CcaverHIS019_0308300.
- Pyridoxine => Pyridoxine phosphate. ATP + Pyridoxine <=> ADP + Pyridoxine phosphate (R01909, EC 2.7.1.35). Catalysed by pyridoxine kinase: BUD16.
- Pyridoxine phosphate => Pyridoxine. Pyridoxine + Orthophosphate <=> Pyridoxine phosphate + H2O (R01911, EC 3.1.3.74). Catalysed by pyridoxal phosphate phosphatase PHOSPHO2: CcaverHIS019_0702650.
- Pyridoxamine phosphate => Pyridoxal phosphate. Pyridoxamine phosphate + H2O + Oxygen <=> Pyridoxal phosphate + Ammonia + Hydrogen peroxide (R00277, EC 1.4.3.5). Catalysed by pyridoxamine 5'-phosphate oxidase: PDX3, CcaverHIS019_0308300.
- Pyridoxamine <=> Pyridoxal. Pyridoxamine + H2O + Oxygen <=> Pyridoxal + Ammonia + Hydrogen peroxide (R01710, EC 1.4.3.5). Catalysed by pyridoxamine 5'-phosphate oxidase: PDX3, CcaverHIS019_0308300.
- Pyridoxamine => Pyridoxamine phosphate. ATP + Pyridoxamine <=> ADP + Pyridoxamine phosphate (R02493, EC 2.7.1.35). Catalysed by pyridoxine kinase: BUD16.
- Pyridoxamine phosphate => Pyridoxamine. Pyridoxamine + Orthophosphate <=> Pyridoxamine phosphate + H2O (R02494, EC 3.1.3.74). Catalysed by pyridoxal phosphate phosphatase PHOSPHO2: CcaverHIS019_0702650.

[Modules complete in this genome]
- Pyridoxal phosphate biosynthesis, R5P + glyceraldehyde-3P + glutamine => pyridoxal-P (M00916)
